Organism: Prunus mume
Source: PlantRegMap
Method: promoter scan with the factor's binding motif, no further support

Genes with the motif in their promoter (659):
LOC103318545, LOC103318585, LOC103318708, LOC103318751, LOC103318752, LOC103318861, LOC103318990, LOC103319101, LOC103319189, LOC103319278, LOC103319322, LOC103319324, LOC103319325, LOC103319344, LOC103319366, LOC103319380, LOC103319507, LOC103319508, LOC103319509, LOC103319650, LOC103319704, LOC103319727, LOC103319759, LOC103319865, LOC103319942,
LOC103320036, LOC103320037, LOC103320113, LOC103320134, LOC103320135, LOC103320167, LOC103320202, LOC103320223, LOC103320232, LOC103320248, LOC103320276, LOC103320345, LOC103320490, LOC103320512, LOC103320540, LOC103320563, LOC103320565, LOC103320575, LOC103320646, LOC103320692, LOC103320705, LOC103320792, LOC103320816, LOC103320836, LOC103320890,
LOC103320895, LOC103320896, LOC103320927, LOC103320939, LOC103320990, LOC103321043, LOC103321044, LOC103321050, LOC103321061, LOC103321073, LOC103321124, LOC103321134, LOC103321162, LOC103321192, LOC103321318, LOC103321373, LOC103321398, LOC103321403, LOC103321419, LOC103321469, LOC103321482, LOC103321519, LOC103321528, LOC103321581, LOC103321611,
LOC103321621, LOC103321657, LOC103321674, LOC103321729, LOC103321775, LOC103321800, LOC103321848, LOC103321864, LOC103321886, LOC103322036, LOC103322043, LOC103322104, LOC103322120, LOC103322130, LOC103322168, LOC103322170, LOC103322182, LOC103322196, LOC103322239, LOC103322374, LOC103322411, LOC103322417, LOC103322461, LOC103322462, LOC103322476,
LOC103322495, LOC103322505, LOC103322685, LOC103322765, LOC103322794, LOC103322889, LOC103322890, LOC103322899, LOC103322939, LOC103322945, LOC103322970, LOC103323019, LOC103323058, LOC103323115, LOC103323119, LOC103323141, LOC103323176, LOC103323197, LOC103323201, LOC103323263, LOC103323273, LOC103323565, LOC103323607, LOC103323613, LOC103323663,
LOC103323678, LOC103323745, LOC103323777, LOC103323781, LOC103323782, LOC103323783, LOC103323802, LOC103323819, LOC103323834, LOC103323865, LOC103323868, LOC103323872, LOC103323874, LOC103323971, LOC103324000, LOC103324026, LOC103324029, LOC103324054, LOC103324058, LOC103324082, LOC103324084, LOC103324115, LOC103324255, LOC103324311, LOC103324342,
LOC103324456, LOC103324484, LOC103324550, LOC103324659, LOC103324666, LOC103324721, LOC103324744, LOC103324779, LOC103324781, LOC103324857, LOC103324975, LOC103325018, LOC103325093, LOC103325149, LOC103325184, LOC103325246, LOC103325437, LOC103325544, LOC103325553, LOC103325592, LOC103325618, LOC103325675, LOC103325676, LOC103325686, LOC103325706,
LOC103325717, LOC103325719, LOC103325787, LOC103325835, LOC103325841, LOC103325848, LOC103325943, LOC103325976, LOC103326024, LOC103326197, LOC103326214, LOC103326224, LOC103326232, LOC103326247, LOC103326311, LOC103326398, LOC103326441, LOC103326500, LOC103326526, LOC103326533, LOC103326552, LOC103326597, LOC103326624, LOC103326629, LOC103326642,
LOC103326657, LOC103326658, LOC103326665, LOC103326673, LOC103326678, LOC103326686, LOC103326745, LOC103326819, LOC103326904, LOC103326971, LOC103327025, LOC103327095, LOC103327125, LOC103327255, LOC103327343, LOC103327451, LOC103327497, LOC103327638, LOC103327701, LOC103327711, LOC103327742, LOC103327815, LOC103327883, LOC103327945, LOC103327963,
LOC103328009, LOC103328088, LOC103328181, LOC103328206, LOC103328218, LOC103328265, LOC103328304, LOC103328323, LOC103328361, LOC103328427, LOC103328458, LOC103328506, LOC103328571, LOC103328596, LOC103328606, LOC103328623, LOC103328627, LOC103328650, LOC103328694, LOC103328748, LOC103328772, LOC103328790, LOC103328853, LOC103328882, LOC103328893,
LOC103328894, LOC103328962, LOC103329026, LOC103329062, LOC103329063, LOC103329094, LOC103329117, LOC103329127, LOC103329131, LOC103329133, LOC103329262, LOC103329269, LOC103329271, LOC103329305, LOC103329377, LOC103329400, LOC103329403, LOC103329505, LOC103329586, LOC103329635, LOC103329676, LOC103329681, LOC103329739, LOC103329751, LOC103329823,
LOC103329921, LOC103329929, LOC103329942, LOC103329949, LOC103329964, LOC103330058, LOC103330078, LOC103330097, LOC103330216, LOC103330267, LOC103330268, LOC103330274, LOC103330286, LOC103330355, LOC103330435, LOC103330437, LOC103330445, LOC103330446, LOC103330579, LOC103330650, LOC103330702, LOC103330760, LOC103330763, LOC103330806, LOC103330847,
LOC103330873, LOC103330897, LOC103330981, LOC103331154, LOC103331185, LOC103331267, LOC103331310, LOC103331358, LOC103331359, LOC103331451, LOC103331459, LOC103331492, LOC103331512, LOC103331554, LOC103331555, LOC103331585, LOC103331632, LOC103331637, LOC103331712, LOC103331764, LOC103331804, LOC103331859, LOC103331860, LOC103331862, LOC103331863,
LOC103331875, LOC103331877, LOC103331886, LOC103331902, LOC103331918, LOC103331928, LOC103331940, LOC103331966, LOC103331979, LOC103331994, LOC103332012, LOC103332047, LOC103332098, LOC103332109, LOC103332148, LOC103332321, LOC103332363, LOC103332375, LOC103332412, LOC103332526, LOC103332533, LOC103332587, LOC103332592, LOC103332706, LOC103332744,
LOC103332782, LOC103332786, LOC103332848, LOC103332922, LOC103332947, LOC103333068, LOC103333135, LOC103333153, LOC103333221, LOC103333270, LOC103333362, LOC103333393, LOC103333551, LOC103333570, LOC103333592, LOC103333651, LOC103333658, LOC103333679, LOC103333777, LOC103333807, LOC103333878, LOC103333900, LOC103333916, LOC103333959, LOC103334027,
LOC103334035, LOC103334036, LOC103334037, LOC103334091, LOC103334143, LOC103334156, LOC103334157, LOC103334285, LOC103334293, LOC103334440, LOC103334468, LOC103334619, LOC103334620, LOC103334630, LOC103334631, LOC103334633, LOC103334636, LOC103334681, LOC103334699, LOC103334738, LOC103334745, LOC103334774, LOC103334776, LOC103334825, LOC103334910,
LOC103334914, LOC103334917, LOC103335061, LOC103335209, LOC103335238, LOC103335265, LOC103335320, LOC103335350, LOC103335401, LOC103335448, LOC103335473, LOC103335496, LOC103335502, LOC103335515, LOC103335548, LOC103335637, LOC103335664, LOC103335685, LOC103335703, LOC103335743, LOC103335747, LOC103335786, LOC103335840, LOC103335842, LOC103335911,
LOC103335950, LOC103336033, LOC103336192, LOC103336214, LOC103336333, LOC103336336, LOC103336352, LOC103336403, LOC103336428, LOC103336530, LOC103336531, LOC103336581, LOC103336618, LOC103336628, LOC103336646, LOC103336687, LOC103336713, LOC103336717, LOC103336741, LOC103336789, LOC103336820, LOC103336875, LOC103336920, LOC103336921, LOC103336944,
LOC103336998, LOC103337021, LOC103337211, LOC103337254, LOC103337294, LOC103337316, LOC103337351, LOC103337384, LOC103337404, LOC103337450, LOC103337635, LOC103337640, LOC103337838, LOC103337968, LOC103337984, LOC103337985, LOC103337987, LOC103337989, LOC103337998, LOC103338042, LOC103338047, LOC103338050, LOC103338148, LOC103338151, LOC103338245,
LOC103338269, LOC103338330, LOC103338395, LOC103338527, LOC103338563, LOC103338579, LOC103338595, LOC103338634, LOC103338748, LOC103338766, LOC103338770, LOC103338887, LOC103338925, LOC103338946, LOC103338970, LOC103338988, LOC103339082, LOC103339106, LOC103339160, LOC103339264, LOC103339299, LOC103339385, LOC103339432, LOC103339440, LOC103339485,
LOC103339487, LOC103339533, LOC103339554, LOC103339566, LOC103339577, LOC103339609, LOC103339620, LOC103339638, LOC103339659, LOC103339711, LOC103339858, LOC103339863, LOC103339864, LOC103339932, LOC103339951, LOC103339956, LOC103339981, LOC103339982, LOC103340085, LOC103340086, LOC103340128, LOC103340210, LOC103340257, LOC103340306, LOC103340416,
LOC103340508, LOC103340517, LOC103340613, LOC103340660, LOC103340674, LOC103340678, LOC103340688, LOC103340712, LOC103340750, LOC103340952, LOC103341038, LOC103341196, LOC103341206, LOC103341218, LOC103341252, LOC103341258, LOC103341414, LOC103341428, LOC103341447, LOC103341459, LOC103341464, LOC103341474, LOC103341488, LOC103341502, LOC103341562,
LOC103341585, LOC103341626, LOC103341635, LOC103341766, LOC103341781, LOC103341793, LOC103341797, LOC103341896, LOC103341984, LOC103342061, LOC103342133, LOC103342150, LOC103342152, LOC103342159, LOC103342220, LOC103342302, LOC103342356, LOC103342520, LOC103342528, LOC103342622, LOC103342631, LOC103342747, LOC103342803, LOC103342843, LOC103342852,
LOC103342860, LOC103342896, LOC103342900, LOC103343053, LOC103343074, LOC103343099, LOC103343112, LOC103343162, LOC103343183, LOC103343238, LOC103343260, LOC103343299, LOC103343301, LOC103343394, LOC103343409, LOC103343431, LOC103343486, LOC103343527, LOC103343528, LOC103343763, LOC103343777, LOC103344010, LOC103344046, LOC103344107, LOC103344157,
LOC103344189, LOC103344210, LOC103344255, LOC103344287, LOC103344386, LOC103344501, LOC103344545, LOC103344575, LOC103344665, LOC103344674, LOC103344693, LOC103344703, LOC103344710, LOC103344715, LOC103344717, LOC107880083, LOC107880092, LOC107880095, LOC107880106, LOC107880108, LOC107880120, LOC107880265, LOC107880315, LOC107880378, LOC107880417,
LOC107880485, LOC107880515, LOC107880541, LOC107880548, LOC107880659, LOC107880690, LOC107880698, LOC107880759, LOC107880764, LOC107880907, LOC107880925, LOC107881079, LOC107881090, LOC107881121, LOC107881156, LOC107881179, LOC107881324, LOC107881428, LOC107881709, LOC107881844, LOC107881900, LOC107881950, TRNAA-UGC, TRNAC-GCA, TRNAI-UAU,
TRNAK-CUU, TRNAK-UUU, TRNAL-CAG, TRNAL-UAA, TRNAN-GUU, TRNAQ-UUG, TRNAS-AGA, TRNAV-UAC, TRNAY-GUA

Regulon: LOC103321013 targets
